Isopentenyl diphosphate biosynthesis via DXP pathway in Adlercreutzia hattorii

Class: Isoprenoid biosynthesis. Proteins placed by automatic annotation (unreviewed entries).

Sub-pathway: isopentenyl diphosphate from 1-deoxy-D-xylulose 5-phosphate
Step 1 of 6: 1-deoxy-D-xylulose-5-phosphate reductoisomerase (EC 1.1.1.267). Genes: dxr (ADCFC_02150, A0A6F8SJX1)
  2-C-methyl-D-erythritol 4-phosphate + NADP(+) = 1-deoxy-D-xylulose 5-phosphate + NADPH + H(+) [RHEA:13717]
Step 2 of 6: 2-C-methyl-D-erythritol 4-phosphate cytidylyltransferase (EC 2.7.7.60). Genes: ispD (ADCFC_03250, A0A6F8SK71)
  2-C-methyl-D-erythritol 4-phosphate + CTP + H(+) = 4-CDP-2-C-methyl-D-erythritol + diphosphate [RHEA:13429]
Step 3 of 6: 4-(cytidine 5'-diphospho)-2-C-methyl-D-erythritol kinase (EC 2.7.1.148). Genes: ispE (ADCFC_21690, A0A6F8SNM2)
  4-CDP-2-C-methyl-D-erythritol + ATP = 4-CDP-2-C-methyl-D-erythritol 2-phosphate + ADP + H(+) [RHEA:18437]
Step 4 of 6: 2-C-methyl-D-erythritol 2,4-cyclodiphosphate synthase (EC 4.6.1.12). Genes: ispF (ADCFC_03260, A0A6F8SJI6)
  4-CDP-2-C-methyl-D-erythritol 2-phosphate = 2-C-methyl-D-erythritol 2,4-cyclic diphosphate + CMP [RHEA:23864]
Step 5 of 6: (E)-4-hydroxy-3-methylbut-2-enyl-diphosphate synthase (flavodoxin) (EC 1.17.7.3). Genes: ispG (ADCFC_02180, A0A6F8SHL9)
  (2E)-4-hydroxy-3-methylbut-2-enyl diphosphate + oxidized [flavodoxin] + H2O + 2 H(+) = 2-C-methyl-D-erythritol 2,4-cyclic diphosphate + reduced [flavodoxin] [RHEA:43604]
Step 6 of 6: 4-hydroxy-3-methylbut-2-enyl diphosphate reductase (EC 1.17.7.4). Genes: ispH (ADCFC_13930, A0A6F8SLG6)
  dimethylallyl diphosphate + 2 oxidized [2Fe-2S]-[ferredoxin] + H2O = (2E)-4-hydroxy-3-methylbut-2-enyl diphosphate + 2 reduced [2Fe-2S]-[ferredoxin] + 2 H(+) [RHEA:24825]
  isopentenyl diphosphate + 2 oxidized [2Fe-2S]-[ferredoxin] + H2O = (2E)-4-hydroxy-3-methylbut-2-enyl diphosphate + 2 reduced [2Fe-2S]-[ferredoxin] + 2 H(+) [RHEA:24488]
